Organism: Suhomyces tanzawaensis NRRL Y-17324. Proteins placed by automatic annotation (unreviewed entries).

Member. Genes: CANTADRAFT_25221 (A0A1E4SMY7)
  ATP + H2O = ADP + phosphate + H(+) [RHEA:13065]
Other members. Genes: MEF1 (CANTADRAFT_55298, A0A1E4SEQ0)

Pathway: polypeptide chain elongation (protein biosynthesis) in Suhomyces tanzawaensis NRRL Y-17324.
